Fructose and mannose metabolism - Pediococcus acidilactici
KEGG pathway paci00051
Organism: Pediococcus acidilactici (Prokaryotes > Bacteria > Bacilli > Pediococcus)
The steps and any description are KEGG's general ones. This genome's genes are matched to them by orthology.
Class: Metabolism > Carbohydrate metabolism

Reactions:
* D-Fructose 6-phosphate <=> D-Mannose 6-phosphate. D-Mannose 6-phosphate <=> D-Fructose 6-phosphate (R00772, EC 5.3.1.8). Catalysed by mannose-6-phosphate isomerase: A4V11_03615.
* D-Fructose => D-Fructose 6-phosphate. ATP + D-Fructose <=> ADP + D-Fructose 6-phosphate (R00760, EC 2.7.1.4). Catalysed by fructokinase: A4V11_08560.
* D-Fructose 6-phosphate => D-Fructose 1,6-bisphosphate. ATP + D-Fructose 6-phosphate <=> ADP + D-Fructose 1,6-bisphosphate (R00756, EC 2.7.1.11). Catalysed by 6-phosphofructokinase 1: A4V11_02285.
* D-Fructose 1,6-bisphosphate => D-Fructose 6-phosphate. D-Fructose 1,6-bisphosphate + H2O <=> D-Fructose 6-phosphate + Orthophosphate (R00762, EC 3.1.3.11). Catalysed by fructose-1,6-bisphosphatase III: A4V11_07435.
* D-Fructose 1,6-bisphosphate <=> D-Glyceraldehyde 3-phosphate. D-Fructose 1,6-bisphosphate <=> Glycerone phosphate + D-Glyceraldehyde 3-phosphate (R01068, EC 4.1.2.13). Catalysed by fructose-bisphosphate aldolase, class II: A4V11_03690.
* D-Glyceraldehyde 3-phosphate <=> Glycerone phosphate (R01015, EC 5.3.1.1). Catalysed by triosephosphate isomerase (TIM): tpiA (A4V11_09090).
* D-Fructose 1-phosphate <=> Glycerone phosphate + D-Glyceraldehyde (R02568, EC 4.1.2.13). Catalysed by fructose-bisphosphate aldolase, class II: A4V11_03690.
* D-Fructose 1-phosphate => D-Fructose 1,6-bisphosphate. ATP + D-Fructose 1-phosphate <=> ADP + D-Fructose 1,6-bisphosphate (R13203, EC 2.7.1.56). Catalysed by 1-phosphofructokinase: A4V11_02760.
* D-Fructose => D-Fructose 1-phosphate. Protein N(pi)-phospho-L-histidine + D-Fructose <=> Protein histidine + D-Fructose 1-phosphate (R03232, EC 2.7.1.202). Catalysed by fructose PTS system EIIBC or EIIC component: A4V11_00115, A4V11_02755, A4V11_07430.
* D-Mannose => D-Mannose 6-phosphate. Protein N(pi)-phospho-L-histidine + D-Mannose <=> Protein histidine + D-Mannose 6-phosphate (R02630, EC 2.7.1.191). Catalysed by mannose PTS system EIIA component: A4V11_09240, A4V11_06330; mannose PTS system EIIAB component: A4V11_05005; mannose PTS system EIIC component: A4V11_00255, A4V11_00445, A4V11_05000, A4V11_06315; mannose PTS system EIID component: A4V11_00260, A4V11_00450, A4V11_04995, A4V11_06310.
* L-Rhamnose <=> L-Rhamnulose (R02437, EC 5.3.1.14). Catalysed by L-rhamnose isomerase: A4V11_00225.
* L-Rhamnulose => L-Rhamnulose 1-phosphate. ATP + L-Rhamnulose <=> ADP + L-Rhamnulose 1-phosphate (R03014, EC 2.7.1.5). Catalysed by rhamnulokinase: A4V11_00215.
* L-Rhamnulose 1-phosphate => (S)-Lactaldehyde + Glycerone phosphate. L-Rhamnulose 1-phosphate <=> Glycerone phosphate + (S)-Lactaldehyde (R02263, EC 4.1.2.19). Catalysed by rhamnulose-1-phosphate aldolase: A4V11_00230.
* alpha-D-Glucose <=> D-Fructose (R00878, EC 5.3.1.5). Catalysed by xylose isomerase: A4V11_07530, A4V11_06265.
* D-Sorbitol => Sorbitol 6-phosphate. Protein N(pi)-phospho-L-histidine + D-Sorbitol <=> Protein histidine + Sorbitol 6-phosphate (R05820, EC 2.7.1.198). Catalysed by glucitol/sorbitol PTS system EIIA component: A4V11_02920.
